Pathway: Arginine biosynthesis - Helcococcus ovis
KEGG pathway hov00220
Organism: Helcococcus ovis (Prokaryotes > Bacteria > other Bacillota > Helcococcus)
Projected from a reference pathway through KEGG orthologs, so not all of it need apply to this organism.
Class: Metabolism > Amino acid metabolism

[Reactions]
- Ammonia => L-Glutamine. ATP + L-Glutamate + Ammonia <=> ADP + Orthophosphate + L-Glutamine (R00253, EC 6.3.1.2). Catalysed by glutamine synthetase: EQF90_005340.
- L-Glutamine => Carbamoyl phosphate. 2 ATP + L-Glutamine + HCO3- + H2O <=> 2 ADP + Orthophosphate + L-Glutamate + Carbamoyl phosphate (R00575, EC 6.3.5.5). Catalysed by carbamoyl-phosphate synthase large subunit: carB (EQF90_002020); carbamoyl-phosphate synthase small subunit: EQF90_002015.
- L-Arginine => L-Ornithine + Urea. L-Arginine + H2O <=> L-Ornithine + Urea (R00551, EC 3.5.3.1). Catalysed by arginase: rocF (EQF90_002110).
- L-Glutamine => Ammonia. L-Glutamine + H2O <=> L-Glutamate + Ammonia (R00256, EC 6.3.5.5). Catalysed by carbamoyl-phosphate synthase large subunit: carB; carbamoyl-phosphate synthase small subunit: EQF90_002015.
